Cell wall organisation > cellulose > cellulose synthase complex (CSC) > secondary cell wall CSC
Sorghum bicolor, MapMan bin assignment (PLAZA 5.0)

Identifier: 21.1.1.5
Parent bin: Cell wall organisation > cellulose > cellulose synthase complex (CSC)
Child terms with annotated genes: Cell wall organisation > cellulose > cellulose synthase complex (CSC) > secondary cell wall CSC > regulatory protein (TED) (1)

Cell wall organisation > cellulose > cellulose synthase complex (CSC) > secondary cell wall CSC > regulatory protein (TED) (1):
LOC8064358
